Porphyrin metabolism - Propioniciclava sp. MC1595
KEGG pathway brt00860
Organism: Propioniciclava sp. MC1595 (Prokaryotes > Bacteria > Actinomycetota > Propioniciclava)
The steps and any description are KEGG's general ones. This genome's genes are matched to them by orthology.
Class: Metabolism > Metabolism of cofactors and vitamins

Porphyrins are a group of chemical compounds with the backbone ring structure consisting of four linked pyrrole units. Metal complexes of porphyrins, as well as those of corrinoids with the one-carbon shorter ring structure, play important biological roles. They include iron-containing heme, magnesium-containing chlorophyll, nickel-containing coenzyme F430 and cobalt-containing cobamide (such as vitamin B12 coenzyme) as shown in this map.

Cobalamin biosynthesis, cobyrinate a,c-diamide => cobalamin (module M00122, partly present):
(1) Cob(II)yrinate a,c diamide => Adenosyl cobyrinate a,c diamide. 2 ATP + 2 Cob(II)yrinate a,c diamide + [Reduced NADPH---hemoprotein reductase] <=> 2 Triphosphate + 2 Adenosyl cobyrinate a,c diamide + [Oxidized NADPH---hemoprotein reductase] (R12184, EC 2.5.1.17). Catalysed by cob(I)alamin adenosyltransferase: J4N02_09095; cob(I)alamin adenosyltransferase: cobO (J4N02_11220).
(2) Adenosyl cobyrinate a,c diamide => Adenosyl cobyrinate hexaamide. Adenosyl cobyrinate a,c diamide + 4 L-Glutamine + 4 ATP + 4 H2O <=> Adenosyl cobyrinate hexaamide + 4 L-Glutamate + 4 Orthophosphate + 4 ADP (R05225, EC 6.3.5.10). Catalysed by adenosylcobyric acid synthase: J4N02_10910.
(3) Adenosyl cobyrinate hexaamide => Adenosyl cobinamide. ATP + Adenosyl cobyrinate hexaamide + (R)-1-Aminopropan-2-ol <=> ADP + Orthophosphate + Adenosyl cobinamide (R07302, EC 6.3.1.10). Catalysed by adenosylcobinamide-phosphate synthase: J4N02_10905.
(4) Adenosyl cobinamide => Adenosyl cobinamide phosphate. Adenosyl cobinamide + ATP <=> Adenosyl cobinamide phosphate + ADP (R05221, EC 2.7.1.156). Catalysed by adenosylcobinamide kinase / adenosylcobinamide-phosphate guanylyltransferase: J4N02_02255. Alternatively: Adenosyl cobinamide + GTP <=> Adenosyl cobinamide phosphate + GDP (R06558, EC 2.7.1.156). Catalysed by adenosylcobinamide kinase / adenosylcobinamide-phosphate guanylyltransferase: J4N02_02255.
- Alternative to steps 3-4: Adenosyl cobyrinate hexaamide => Adenosyl cobinamide phosphate. Adenosyl cobyrinate hexaamide + D-1-Aminopropan-2-ol O-phosphate + ATP <=> Adenosyl cobinamide phosphate + ADP + Orthophosphate (R06529, EC 6.3.1.10). Catalysed by adenosylcobinamide-phosphate synthase: J4N02_10905.
(5) Adenosyl cobinamide phosphate => Adenosine-GDP-cobinamide. Adenosyl cobinamide phosphate + GTP <=> Adenosine-GDP-cobinamide + Diphosphate (R05222, EC 2.7.7.62). Catalysed by adenosylcobinamide kinase / adenosylcobinamide-phosphate guanylyltransferase: J4N02_02255.
(6) New starting compound: Dimethylbenzimidazole => N1-(5-Phospho-alpha-D-ribosyl)-5,6-dimethylbenzimidazole. Nicotinate D-ribonucleotide + Dimethylbenzimidazole <=> Nicotinate + N1-(5-Phospho-alpha-D-ribosyl)-5,6-dimethylbenzimidazole + H+ (R04148, EC 2.4.2.21). Catalysed by nicotinate-nucleotide--dimethylbenzimidazole phosphoribosyltransferase: cobT (J4N02_02265).
(7) N1-(5-Phospho-alpha-D-ribosyl)-5,6-dimethylbenzimidazole => alpha-Ribazole. Reaction R04594. No gene is listed for this step.
(8) Adenosine-GDP-cobinamide + alpha-Ribazole => Cobamide coenzyme. Cobamide coenzyme + GMP <=> Adenosine-GDP-cobinamide + alpha-Ribazole (R05223, EC 2.7.8.26). Catalysed by adenosylcobinamide-GDP ribazoletransferase: J4N02_02260.

Cobalamin biosynthesis, anaerobic, uroporphyrinogen III => sirohydrochlorin => cobyrinate a,c-diamide (module M00924, partly present):
(1) Uroporphyrinogen III => Precorrin 2. 2 S-Adenosyl-L-methionine + Uroporphyrinogen III <=> 2 S-Adenosyl-L-homocysteine + Precorrin 2 (R03194, EC 2.1.1.107). Catalysed by uroporphyrin-III C-methyltransferase: cobA (J4N02_10895).
(2) Precorrin 2 => Sirohydrochlorin. Reaction R03947. No gene is listed for this step.
(3) Sirohydrochlorin => Cobalt-sirohydrochlorin. Reaction R05807. No gene is listed for this step.
(4) Cobalt-sirohydrochlorin => Cobalt-factor III. Cobalt-sirohydrochlorin + S-Adenosyl-L-methionine <=> Cobalt-factor III + S-Adenosyl-L-homocysteine (R05808, EC 2.1.1.151). Catalysed by precorrin-2/cobalt-factor-2 C20-methyltransferase: cobI (J4N02_10820).
(5) Cobalt-factor III => Cobalt-precorrin 4. S-Adenosyl-L-methionine + Cobalt-factor III + Reduced acceptor <=> S-Adenosyl-L-homocysteine + Cobalt-precorrin 4 + Acceptor (R11580, EC 2.1.1.272). Catalysed by cobalt-precorrin 5A hydrolase / cobalt-factor III methyltransferase / precorrin-3B C17-methyltransferase: cobJ (J4N02_10830).
(6) Cobalt-precorrin 4 => Cobalt-precorrin 5A. Cobalt-precorrin 4 + S-Adenosyl-L-methionine <=> Cobalt-precorrin 5A + S-Adenosyl-L-homocysteine (R05810, EC 2.1.1.271). Catalysed by precorrin-4/cobalt-precorrin-4 C11-methyltransferase: cobM (J4N02_10825).
(7) Cobalt-precorrin 5A => Cobalt-precorrin 5B. Cobalt-precorrin 5A + H2O <=> Cobalt-precorrin 5B + Acetaldehyde (R07772, EC 3.7.1.12). Catalysed by cobalt-precorrin 5A hydrolase / cobalt-factor III methyltransferase / precorrin-3B C17-methyltransferase: cobJ.
(8) Cobalt-precorrin 5B => Cobalt-precorrin 6. Reaction R07773. No gene is listed for this step.
(9) Cobalt-precorrin 6 => Cobalt-dihydro-precorrin 6. Cobalt-precorrin 6 + NADH + H+ <=> Cobalt-dihydro-precorrin 6 + NAD+ (R05812, EC 1.3.1.106). Catalysed by precorrin-6A/cobalt-precorrin-6A reductase: J4N02_10900.
(10) Cobalt-dihydro-precorrin 6 => Cobalt-precorrin 7. Cobalt-dihydro-precorrin 6 + S-Adenosyl-L-methionine <=> Cobalt-precorrin 7 + S-Adenosyl-L-homocysteine + CO2 (R07774, EC 2.1.1.196). Catalysed by cobalt-precorrin-6B (C15)-methyltransferase: cbiT (J4N02_10890).
(11) Cobalt-precorrin 7 => Cobalt-precorrin 8. Reaction R07775. No gene is listed for this step.
(12) Cobalt-precorrin 8 <=> Cobyrinate (R05814, EC 5.4.99.60). Catalysed by precorrin-8X/cobalt-precorrin-8 methylmutase: J4N02_10865.
(13) Cobyrinate => Cob(II)yrinate a,c diamide. Reaction R05815. No gene is listed for this step.

Heme biosynthesis, plants and bacteria, glutamate => heme (module M00121, partly present):
(1) L-Glutamate => L-Glutamyl-tRNA(Glu). tRNA(Glu) + L-Glutamate + ATP <=> L-Glutamyl-tRNA(Glu) + Diphosphate + AMP (R05578, EC 6.1.1.17). Catalysed by glutamyl-tRNA synthetase: J4N02_12275.
(2) L-Glutamyl-tRNA(Glu) => (S)-4-Amino-5-oxopentanoate. L-Glutamyl-tRNA(Glu) + NADPH + H+ <=> (S)-4-Amino-5-oxopentanoate + tRNA(Glu) + NADP+ (R04109, EC 1.2.1.70). Catalysed by glutamyl-tRNA reductase: J4N02_04635.
(3) (S)-4-Amino-5-oxopentanoate => 5-Aminolevulinate. 5-Aminolevulinate <=> (S)-4-Amino-5-oxopentanoate (R02272, EC 5.4.3.8). Catalysed by glutamate-1-semialdehyde 2,1-aminomutase: hemL (J4N02_04605).
(4) 5-Aminolevulinate => Porphobilinogen. 2 5-Aminolevulinate <=> Porphobilinogen + 2 H2O (R00036, EC 4.2.1.24). Catalysed by porphobilinogen synthase: hemB (J4N02_04615).
(5) Porphobilinogen => Hydroxymethylbilane. 4 Porphobilinogen + H2O <=> Hydroxymethylbilane + 4 Ammonia (R00084, EC 2.5.1.61). Catalysed by hydroxymethylbilane synthase: hemC (J4N02_04620).
(6) Hydroxymethylbilane => Uroporphyrinogen III. Reaction R03165. No gene is listed for this step.
(7) Uroporphyrinogen III => Coproporphyrinogen III. Uroporphyrinogen III <=> Coproporphyrinogen III + 4 CO2 (R03197, EC 4.1.1.37). Catalysed by uroporphyrinogen decarboxylase: hemE (J4N02_04630).
(8) Coproporphyrinogen III => Protoporphyrinogen IX. Reaction R03220 or R06895. No gene is listed for this step.
(9) Protoporphyrinogen IX => Protoporphyrin. Protoporphyrinogen IX + 3 Oxygen <=> Protoporphyrin + 3 Hydrogen peroxide (R03222, EC 1.3.3.4). Catalysed by protoporphyrinogen/coproporphyrinogen III oxidase: J4N02_04625.
(10) Protoporphyrin => Heme. Reaction R00310. No gene is listed for this step.

Cobalamin biosynthesis, aerobic, uroporphyrinogen III => precorrin 2 => cobyrinate a,c-diamide (module M00925, partly present):
(1) Uroporphyrinogen III => Precorrin 2. Reaction R03194 (cobA), as in step 1 of module M00924.
(2) Precorrin 2 => Precorrin 3A. S-Adenosyl-L-methionine + Precorrin 2 <=> S-Adenosyl-L-homocysteine + Precorrin 3A + H+ (R03948, EC 2.1.1.130). Catalysed by precorrin-2/cobalt-factor-2 C20-methyltransferase: cobI.
(3) Precorrin 3A => Precorrin 3B. Reaction R05217. No gene is listed for this step.
(4) Precorrin 3B => Precorrin 4. S-Adenosyl-L-methionine + Precorrin 3B <=> S-Adenosyl-L-homocysteine + Precorrin 4 (R05180, EC 2.1.1.131). Catalysed by cobalt-precorrin 5A hydrolase / cobalt-factor III methyltransferase / precorrin-3B C17-methyltransferase: cobJ.
(5) Precorrin 4 => Precorrin 5. S-Adenosyl-L-methionine + Precorrin 4 <=> S-Adenosyl-L-homocysteine + Precorrin 5 (R05181, EC 2.1.1.133). Catalysed by precorrin-4/cobalt-precorrin-4 C11-methyltransferase: cobM.
(6) Precorrin 5 => Precorrin 6X. Precorrin 6X + Acetate + S-Adenosyl-L-homocysteine <=> Precorrin 5 + S-Adenosyl-L-methionine + H2O (R05219, EC 2.1.1.152). Catalysed by precorrin-6A synthase: cobF (J4N02_10860).
(7) Precorrin 6X => Precorrin 6Y. Precorrin 6Y + NADP+ <=> Precorrin 6X + NADPH + H+ (R05150, EC 1.3.1.54). Catalysed by precorrin-6A/cobalt-precorrin-6A reductase: J4N02_10900.
(8) Precorrin 6Y => Precorrin 8X. Reaction R05149. No gene is listed for this step.
(9) Precorrin 8X <=> Hydrogenobyrinate (R05177, EC 5.4.99.61). Catalysed by precorrin-8X/cobalt-precorrin-8 methylmutase: J4N02_10865.
(10) Hydrogenobyrinate => Hydrogenobyrinate a,c diamide. Reaction R05224. No gene is listed for this step.
(11) Hydrogenobyrinate a,c diamide => Cob(II)yrinate a,c diamide. Reaction R05227. No gene is listed for this step.

Further reactions:
- Coproporphyrinogen III => Coproporphyrin III. Coproporphyrinogen III + 3 Oxygen <=> Coproporphyrin III + 3 Hydrogen peroxide (R04178, EC 1.3.3.15). Catalysed by protoporphyrinogen/coproporphyrinogen III oxidase: J4N02_04625.
- Fe-coproporphyrin III => Heme. Fe-coproporphyrin III + 2 S-Adenosyl-L-methionine <=> Heme + 2 CO2 + 2 5'-Deoxyadenosine + 2 L-Methionine (R12002, EC 1.3.98.6). Catalysed by AdoMet-dependent heme synthase: J4N02_16420.
- Cob(I)yrinate a,c diamide => Adenosyl cobyrinate a,c diamide. Cob(I)yrinate a,c diamide + ATP <=> Adenosyl cobyrinate a,c diamide + Triphosphate (R05220, EC 2.5.1.17). Catalysed by cob(I)alamin adenosyltransferase: J4N02_09095; cob(I)alamin adenosyltransferase: cobO.
- Uroporphyrinogen I => Coproporphyrinogen I. Uroporphyrinogen I <=> Coproporphyrinogen I + 4 CO2 (R04972, EC 4.1.1.37). Catalysed by uroporphyrinogen decarboxylase: hemE.
- Heme => Heme O. Heme + H2O + trans,trans-Farnesyl diphosphate <=> Heme O + Diphosphate (R07411, EC 2.5.1.141). Catalysed by heme o synthase: J4N02_05880.
- Heme O => Heme A. Heme O + H2O + 2 Acceptor <=> Heme A + 2 Reduced acceptor (R07412, EC 1.17.99.9). Catalysed by heme a synthase: J4N02_04845, J4N02_05895.
- Cob(I)alamin => Cobamide coenzyme. ATP + Cob(I)alamin <=> Triphosphate + Cobamide coenzyme (R01492, EC 2.5.1.17). Catalysed by cob(I)alamin adenosyltransferase: J4N02_09095; cob(I)alamin adenosyltransferase: cobO.
- Cobinamide => Adenosyl cobinamide. ATP + Cobinamide <=> Triphosphate + Adenosyl cobinamide (R07268, EC 2.5.1.17). Catalysed by cob(I)alamin adenosyltransferase: J4N02_09095; cob(I)alamin adenosyltransferase: cobO.

Compounds on the reference map, across all species:
L-Glutamate; Heme; Glycine; L-Threonine; Cobamide coenzyme; 5-Aminolevulinate; Bilirubin; Biliverdin; Cytochrome c; Cob(II)alamin; Siroheme; Cob(I)alamin; Porphobilinogen; Aquacob(III)alamin; Hydroxymethylbilane; Uroporphyrinogen III; Protoporphyrinogen IX; Hemoglobin; Chlorophyllide; Protoporphyrin; Precorrin 2; Uroporphyrin III; 4,5-Dioxopentanoate; Cyanocobalamin; Protochlorophyllide; L-Glutamyl-tRNA(Glu); Transferrin[Fe(II)]2; Dimethylbenzimidazole; Transferrin[Fe(III)]2; (R)-1-Aminopropan-2-ol; Coproporphyrinogen III; Aminoimidazole ribotide; Magnesium protoporphyrin; (S)-4-Amino-5-oxopentanoate; D-1-Aminopropan-2-ol O-phosphate; Magnesium protoporphyrin monomethyl ester; N1-(5-Phospho-alpha-D-ribosyl)-5,6-dimethylbenzimidazole; Chlorophyll a; Chlorophyll b; Uroporphyrinogen I; Uroporphyrin I; Coproporphyrinogen I; Coproporphyrin I; Coproporphyrin III; Precorrin 3A; Cobyrinate; Cobinamide; alpha-Ribazole; Coenzyme F430; Sirohydrochlorin; Apoferritin; Apotransferrin; Oxyhemoglobin; Myoglobin; Cytochrome a; Catalase; Peroxidase; (3Z)-Phycocyanobilin; Bilirubin beta-diglucuronide; L-Urobilinogen; I-Urobilinogen; D-Urobilinogen; L-Urobilin; Urobilin; D-Urobilin; Pheophytin a; Bacteriopheophytin; (3Z)-Phycoerythrobilin; (3Z)-Phytochromobilin; Precorrin 6Y; Precorrin 6X; Hydrogenobyrinate; Precorrin 3B; Precorrin 4; Precorrin 8X; Precorrin 5; Hydrogenobyrinate a,c diamide; Cob(II)yrinate a,c diamide; Cob(I)yrinate a,c diamide; Adenosyl cobyrinate a,c diamide; Adenosyl cobyrinate hexaamide; Adenosyl cobinamide; Adenosyl cobinamide phosphate; Adenosine-GDP-cobinamide; Bacteriochlorophyll a; Bacteriochlorophyll b; Cobalt-sirohydrochlorin; Cobalt-precorrin 4; Cobalt-precorrin 6; Cobalt-dihydro-precorrin 6; Cobalt-precorrin 8; 15,16-Dihydrobiliverdin; 13(1)-Hydroxy-magnesium-protoporphyrin IX 13-monomethyl ester; 13(1)-Oxo-magnesium-protoporphyrin IX 13-monomethyl ester; Divinylprotochlorophyllide; Divinyl chlorophyllide a; Divinylchlorophyll a; Zn-Bacteriochlorophyll a; L-Threonine O-3-phosphate; Fe2+; Fe3+; Heme A; Heme O; Cobalt-precorrin 5A; Cobalt-precorrin 5B; Cobalt-precorrin 7; 7(1)-Hydroxychlorophyllide a; Chlorophyllide b; Cobalt-factor III; Pheophorbide a; Red chlorophyll catabolite; Pyropheophorbide a; Primary fluorescent chlorophyll catabolite; 7(1)-Hydroxychlorophyll a; 3-Vinylbacteriochlorophyllide a; 3-Hydroxyethylbacteriochlorophyllide a; 3-Hydroxyethylchlorophyllide a; Bacteriochlorophyllide a; Bacteriochlorophyllide b; 8-Ethyl-12-methyl-3-vinylbacteriochlorophyllide d; Bacteriochlorophyllide d; Bacteriochlorophyllide c; Bacteriochlorophyll d; Bacteriochlorophyll c; Ferritin; 5-Oxo-delta-bilirubin; Geranylgeranyl bacteriochlorophyllide a; Fe-coproporphyrin III; 8,12-Diethyl-3-vinylbacteriochlorophyllide d; 12-Ethyl-8-propyl-3-vinylbacteriochlorophyllide d; 12-Ethyl-8-isobutyl-3-vinylbacteriochlorophyllide d; 8-Ethyl-12-methylbacteriochlorophyllide d; 8,12-Diethylbacteriochlorophyllide d; 12-Ethyl-8-propylbacteriochlorophyllide d; 12-Ethyl-8-isobutylbacteriochlorophyllide d; Geranylgeranyl bacteriochlorophyllide b; Nickel-sirohydrochlorin; Nickel-sirohydrochlorin a,c-diamide; 15,17(3)-Seco-F430-17(3)-acid; Bacteriochlorophyllide e; Biliverdin-IX-delta; Biliverdin-IX-beta; 5-Hydroxybenzimidazole; 12,18-Didecarboxysiroheme; Dihydro-heme d1; Heme d1; 5-Methoxybenzimidazole; 5-Methoxy-6-methylbenzimidazole

Related pathways:
- Purine metabolism; Alanine, aspartate and glutamate metabolism; Glycine, serine and threonine metabolism; Riboflavin metabolism
